One subsystem of Lelliottia_amnigena_S30_bc30_testmultiplegenomes (TheMEMOLab/SalmonMicrobialGenomeAtlas_SMGA), a genome-scale metabolic model of Lelliottia amnigena: 18 reactions and 20 genes.
The model file names no subsystems; reactions are grouped by the subsystem or pathway that their identifiers have in BiGG, VMH, KEGG or MetaCyc, so a group may be only a fragment of its pathway.

1. UDP glucose 4 epimerase, EC 5.1.3.2
   UDPglucose <=> UDPgalactose  (cytosol)
   Genes: Lelliottia_amnigena_S30_bc30__testmultiplegenomes.RAST.CDS.846 or Lelliottia_amnigena_S30_bc30__testmultiplegenomes.RAST.CDS.4716

2. UDP glucose alpha D galactose 1 phosphate uridylyltransferase, EC 2.7.7.12
   UDPglucose + Alpha-D-Galactose 1-phosphate <=> D-Glucose 1-phosphate + UDPgalactose  (cytosol)
   Genes: Lelliottia_amnigena_S30_bc30__testmultiplegenomes.RAST.CDS.847

3. D Galactonate hydro lyase, EC 4.2.1.6
   D-Galactonate => H2O + 2-Dehydro-3-deoxy-D-galactonate  (cytosol)
   Genes: Lelliottia_amnigena_S30_bc30__testmultiplegenomes.RAST.CDS.2118

4. ATP 2 dehydro 3 deoxy galactonokinase, EC 2.7.1.178, 2.7.1.58
   ATP + 2-Dehydro-3-deoxy-D-galactonate => H+ + ADP + 2-Dehydro-3-deoxy-D-galactonate 6-phosphate  (cytosol)
   Genes: Lelliottia_amnigena_S30_bc30__testmultiplegenomes.RAST.CDS.2120

5. 2 dehydro 3 deoxy D galactonate 6 phosphate D glyceraldehyde 3 phosphate lyase pyruvate forming, EC 4.1.2.21, 4.1.2.55
   2-Dehydro-3-deoxy-D-galactonate 6-phosphate <=> Pyruvate + Glyceraldehyde 3-phosphate  (cytosol)
   Genes: Lelliottia_amnigena_S30_bc30__testmultiplegenomes.RAST.CDS.2119

6. D tagatose 1 6 bisphosphate D glyceraldehyde 3 phosphate lyase glycerone phosphate forming, EC 4.1.2.40
   D-Tagatose 1,6-biphosphate <=> Dihydroxyacetone phosphate + Glyceraldehyde 3-phosphate  (cytosol)
   Genes: Lelliottia_amnigena_S30_bc30__testmultiplegenomes.RAST.CDS.2786 or Lelliottia_amnigena_S30_bc30__testmultiplegenomes.RAST.CDS.2780

7. R03634, EC 3.2.1.22
   H2O + Stachyose => D-Galactose + Raffinose  (cytosol)
   Genes: Lelliottia_amnigena_S30_bc30__testmultiplegenomes.RAST.CDS.2221

8. ATP D galactose 1 phosphotransferase, EC 2.7.1.6
   ATP + D-Galactose => H+ + ADP + Alpha-D-Galactose 1-phosphate  (cytosol)
   Genes: Lelliottia_amnigena_S30_bc30__testmultiplegenomes.RAST.CDS.848

9. UTP alpha D galactose 1 phosphate uridylyltransferase, EC 2.7.7.10
   UTP + Alpha-D-Galactose 1-phosphate => Diphosphate + UDPgalactose  (cytosol)
   Genes: Lelliottia_amnigena_S30_bc30__testmultiplegenomes.RAST.CDS.847

10. melibiose galactohydrolase, EC 3.2.1.22
   H2O + Melibiose <=> D-Glucose + D-Galactose  (cytosol)
   Genes: Lelliottia_amnigena_S30_bc30__testmultiplegenomes.RAST.CDS.2221

11. Raffinose galactohydrolase, EC 3.2.1.22
   H2O + Raffinose => Sucrose + D-Galactose  (cytosol)
   Genes: Lelliottia_amnigena_S30_bc30__testmultiplegenomes.RAST.CDS.2221

12. sucrose glucohydrolase, EC 3.2.1.10, 3.2.1.20, 3.2.1.48
   H2O + Sucrose => D-Glucose + D-Fructose  (cytosol)
   Genes: Lelliottia_amnigena_S30_bc30__testmultiplegenomes.RAST.CDS.4634

13. Raffinose fructohydrolase, EC 3.2.1.26
   H2O + Raffinose => D-Fructose + Melibiose  (cytosol)
   Genes: Lelliottia_amnigena_S30_bc30__testmultiplegenomes.RAST.CDS.4553 or Lelliottia_amnigena_S30_bc30__testmultiplegenomes.RAST.CDS.4554

14. N acetyl D galactosamine 6 phosphate amidohydrolase, EC 3.5.1.25
   H2O + N Acetyl D galactosamine 6 phosphate C8H16NO9P <=> Acetate + D Galactosamine 6 phosphate C6H14NO8P  (cytosol)
   Genes: Lelliottia_amnigena_S30_bc30__testmultiplegenomes.RAST.CDS.908

15. R08365, EC 5.3.1.-
   H2O + D Galactosamine 6 phosphate C6H14NO8P <=> H+ + Ammonium + D-Tagatose 6-phosphate  (cytosol)
   Genes: Lelliottia_amnigena_S30_bc30__testmultiplegenomes.RAST.CDS.2776

16. ATP D tagatose 6 phosphate 1 phosphotransferase, EC 2.7.1.11, 2.7.1.144, 2.7.1.56
   ATP + D-Tagatose 6-phosphate <=> H+ + ADP + D-Tagatose 1,6-biphosphate  (cytosol)
   Genes: Lelliottia_amnigena_S30_bc30__testmultiplegenomes.RAST.CDS.2248 or Lelliottia_amnigena_S30_bc30__testmultiplegenomes.RAST.CDS.354

17. R05549, EC 3.2.1.22
   H2O + Mannotriose (beta-1,4) => D-Galactose + Melibiose  (cytosol)
   Genes: Lelliottia_amnigena_S30_bc30__testmultiplegenomes.RAST.CDS.2221

18. Protein Npai phosphohistidine sugar Npai phosphotransferase, EC 2.7.1.69
   nprsphis + Galactitol <=> Galactitol 1-phosphate + phis  (cytosol)
   Genes: Lelliottia_amnigena_S30_bc30__testmultiplegenomes.RAST.CDS.3598 or (Lelliottia_amnigena_S30_bc30__testmultiplegenomes.RAST.CDS.1899 or Lelliottia_amnigena_S30_bc30__testmultiplegenomes.RAST.CDS.3597)

Subsystem: Galactose metabolism